Organism: Legionella wadsworthii. Proteins placed by automatic annotation (unreviewed entries).

Sub-pathway: pyridoxal 5'-phosphate from pyridoxine 5'-phosphate
Step 1 of 1: pyridoxal 5'-phosphate synthase (EC 1.4.3.5). Genes: pdxH_1 (NCTC11532_00332, A0A378LN30)
  pyridoxine 5'-phosphate + O2 = pyridoxal 5'-phosphate + H2O2 [RHEA:15149]
  pyridoxamine 5'-phosphate + O2 + H2O = pyridoxal 5'-phosphate + H2O2 + NH4(+) [RHEA:15817]

Pathway: pyridoxal 5'-phosphate salvage (cofactor metabolism) in Legionella wadsworthii.
